Urate degradation in Paraburkholderia xenovorans LB400

Class: Purine metabolism. Proteins placed by automatic annotation (unreviewed entries).

Sub-pathway: (S)-allantoin from urate
Step 3 of 3: 2-oxo-4-hydroxy-4-carboxy-5-ureidoimidazoline decarboxylase (EC 4.1.1.97). Genes: Bxe_A1927 (Q13Y01)
  5-hydroxy-2-oxo-4-ureido-2,5-dihydro-1H-imidazole-5-carboxylate + H(+) = (S)-allantoin + CO2 [RHEA:26301]
